Organism: Erigeron canadensis
Source: MapMan bin assignment (PLAZA 5.0)

Genes assigned to this bin (57):
ECA236G1222, ECA236G0104, ECA232G1991, ECA248G0813, ECA246G1086, ECA234G0946, ECA236G2955, ECA233G3899, ECA246G5110, ECA247G2083, ECA232G3366, ECA236G4642, ECA240G0453, ECA248G3639, ECA247G0298, ECA236G0644, ECA240G2878, ECA232G4006, ECA238G0804, ECA238G1236, ECA233G6166, ECA236G1381, ECA233G4802, ECA238G1336, ECA238G0726,
ECA234G2136, ECA246G0455, ECA246G3405, ECA234G0361, ECA248G0670, ECA246G1397, ECA232G1060, ECA234G4450, ECA247G0782, ECA232G1008, ECA246G1154, ECA246G3010, ECA240G2874, ECA232G3156, ECA246G4596, ECA246G3307, ECA247G1295, ECA232G3395, ECA246G2644, ECA232G3692, ECA248G3907, ECA240G3956, ECA246G0653, ECA232G0212, ECA236G2243,
ECA236G0269, ECA247G0993, ECA240G3701, ECA240G3147, ECA234G2998, ECA238G4073, ECA234G0130

MapMan bin: RNA biosynthesis > transcriptional regulation > bZIP  transcription factor superfamily > transcription factor (bZIP)
Identifier: 15.5.4.1
Parent bin: RNA biosynthesis > transcriptional regulation > bZIP  transcription factor superfamily
